EMBL GEMs Nitrosococcus halophilus Nc 4: Energy Metabolism
Organism: Nitrosococcus halophilus Nc 4
6 reactions and 4 genes.
The model file names no subsystems; reactions are grouped by the subsystem or pathway that their identifiers have in BiGG, VMH, KEGG or MetaCyc, so a group may be only a fragment of its pathway.

1. Quinon:iron(III) oxidoreductase (FERIRDe)
   2 Fe3+ [extracellular space] + Ubiquinol [cytosol] => 2 Fe2+ [extracellular space] + 2 H+ [extracellular space] + Ubiquinone [cytosol]

2. NADH dehydrogenase (NADHDH)
   3 H+ [cytosol] + NADH [cytosol] + Ubiquinone [cytosol] => NAD+ [cytosol] + 2 H+ [extracellular space] + Ubiquinol [cytosol]
   Genes: WP_013033378.1 or WP_013034564.1

3. Succinate dehydrogenase cytochrome b (SUCD3)
   FADH2 + Ubiquinone => FAD + Ubiquinol  (cytosol)
   Genes: WP_013032383.1

4. Cytochrome-c oxidase (2 protons translocated) periplasm (CYOO2pp), EC 1.9.3.1
   4 H+ [cytosol] + 0.5 O2 [cytosol] + 2 Ferrocytochrome C [cytosol] => H2O [cytosol] + 2 H+ [periplasm] + 2 Ferricytochrome c [cytosol]

5. Cytochrome b Cytochrome c electron transfer (CYTBCYTC)
   Ferrocytochrome c C42H53FeN8O6S2 + Ferricytochrome c <=> Ferricytochrome b + Ferrocytochrome C  (cytosol)
   Genes: WP_013031891.1

6. Cytochrome b Menaquinone oxidoreductase (CYTBMQOR2pp)
   Menaquinol 8 [cytosol] + 2 Ferricytochrome b [cytosol] => Menaquinone 8 [cytosol] + 2 H+ [periplasm] + 2 Ferrocytochrome c C42H53FeN8O6S2 [cytosol]